Organism: Microlunatus parietis. Proteins placed by automatic annotation (unreviewed entries).

Sub-pathway: thiamine phosphate from 4-amino-2-methyl-5-diphosphomethylpyrimidine and 4-methyl-5-(2-phosphoethyl)-thiazole
Step 1 of 1: thiamine phosphate synthase (EC 2.5.1.3). Genes: thiE (BKA15_006167, A0A7Y9IDB8)
  4-methyl-5-(2-phosphooxyethyl)-thiazole + 4-amino-2-methyl-5-(diphosphooxymethyl)pyrimidine + H(+) = thiamine phosphate + diphosphate [RHEA:22328]
  2-[(2R,5Z)-2-carboxy-4-methylthiazol-5(2H)-ylidene]ethyl phosphate + 4-amino-2-methyl-5-(diphosphooxymethyl)pyrimidine + 2 H(+) = thiamine phosphate + CO2 + diphosphate [RHEA:47844]
  2-(2-carboxy-4-methylthiazol-5-yl)ethyl phosphate + 4-amino-2-methyl-5-(diphosphooxymethyl)pyrimidine + 2 H(+) = thiamine phosphate + CO2 + diphosphate [RHEA:47848]

Sub-pathway: thiamine diphosphate from thiamine phosphate
Step 1 of 1: thiamine-phosphate kinase (EC 2.7.4.16). Genes: thiL (BKA15_000706, A0A7Y9L9A8)
  thiamine phosphate + ATP = thiamine diphosphate + ADP [RHEA:15913]

Pathway: thiamine diphosphate biosynthesis (cofactor biosynthesis) in Microlunatus parietis.
